Protein translocation > peroxisome > importomer translocation system > receptor monoubiquitination system > ubiquitin ligase component Pex12
Punica granatum, MapMan bin assignment (PLAZA 5.0)

Identifier: 23.4.1.3.2
Parent bin: Protein translocation > peroxisome > importomer translocation system > receptor monoubiquitination system

Genes assigned to this bin (1):
- PGR142G4366
